Path2Models BMID000000141780: Pentose phosphate pathway
Organism: Botryotinia fuckeliana (strain B05.10)
18 reactions and 21 genes.
The model assigns no subsystems; reactions are grouped by the KEGG pathway of their KEGG reaction, so a group may be only a fragment of its pathway. Arrows are two-way because the pipeline did not curate directions.

1. D-fructose-1,6-bisphosphate D-glyceraldehyde-3-phosphate-lyase (glycerone-phosphate-forming) (MNXR2184_i), EC 4.1.2.13
   D-fructofuranose 1,6-bisphosphate(4-) <=> D-glyceraldehyde 3-phosphate + glycerone phosphate  (intracellular)
   Genes: Bcfba1 [BC1G_04836] or BCIN_07g03760 [BC1G_12564]

2. 2-deoxy-D-ribose-5-phosphate acetaldehyde-lyase (D-glyceraldehyde-3-phosphate-forming) (MNXR1794_i), EC 4.1.2.4
   D-glyceraldehyde 3-phosphate + acetaldehyde <=> 2-deoxy-D-ribofuranose 5-phosphate(2-)  (intracellular)
   Genes: BCIN_08g05350 [BC1G_08902]

3. Sedoheptulose-7-phosphate:D-glyceraldehyde-3-phosphate glycolaldehyde transferase (MNXR56324_i), EC 2.2.1.1
   sedoheptulose 7-phosphate(2-) + D-glyceraldehyde 3-phosphate <=> D-xylulose 5-phosphate(2-) + D-ribose 5-phosphate  (intracellular)
   Genes: BCIN_03g03550 [BC1G_00585] or BCIN_14g01980 [BC1G_08475]

4. ATP:D-ribose-5-phosphate diphosphotransferase (MNXR55861_i), EC 2.7.6.1
   H(+) + AMP + 5-phosphoribosyl diphosphate <=> ATP + D-ribose 5-phosphate  (intracellular)
   Genes: Bcprs1 [BC1G_01045] or Bcprs5 [BC1G_01835] or BCIN_04g05060 [BC1G_04262]

5. D-ribose-5-phosphate aldose-ketose-isomerase (MNXR55894_i), EC 5.3.1.20, 5.3.1.6
   D-ribulose 5-phosphate(2-) <=> D-ribose 5-phosphate  (intracellular)
   Genes: Bcrki1 [BC1G_03095]

6. D-Ribose 1,5-phosphomutase (MNXR55844_i), EC 5.4.2.2, 5.4.2.7
   alpha-D-ribose 1-phosphate(2-) <=> D-ribose 5-phosphate  (intracellular)
   Genes: BCIN_11g02490 [BC1G_04759]

7. D-Ribulose-5-phosphate 3-epimerase (MNXR4653_i), EC 5.1.3.1
   D-xylulose 5-phosphate(2-) <=> D-ribulose 5-phosphate(2-)  (intracellular)
   Genes: Bcrpe1 [BC1G_02529]

8. 6-phospho-D-gluconate:NADP+ 2-oxidoreductase (decarboxylating) (MNXR2793_i), EC 1.1.1.-, 1.1.1.44
   CO(2) + D-ribulose 5-phosphate(2-) + NADPH <=> 6-phosphonatooxy-D-gluconate + NADP(+)  (intracellular)
   Genes: BCIN_07g02610 [BC1G_02744]

9. ATP:D-Gluconate 6-phosphotransferase (MNXR2794_i), EC 2.7.1.12
   H(+) + 6-phosphonatooxy-D-gluconate + ADP <=> ATP + D-gluconate  (intracellular)
   Genes: BCIN_11g04240 [BC1G_03364]

10. D-Glucono-1,5-lactone lactonohydrolase (MNXR5689_i), EC 3.1.1.17
   H2O + D-glucono-1,5-lactone <=> H(+) + D-gluconate  (intracellular)
   Genes: BCIN_12g03370 [BC1G_08757] or BC1G_15612

11. D-glucose-6-phosphate:NADP+ 1-oxidoreductase (MNXR2456_i), EC 1.1.1.49
   H(+) + 6-O-phosphono-D-glucono-1,5-lactone + NADPH <=> NADP(+) + beta-D-glucose 6-phosphate(2-)  (intracellular)
   Genes: Bczwf1 [BC1G_08348]

12. alpha-D-Glucose 6-phosphate ketol-isomerase (MNXR6501_i), EC 5.1.3.15, 5.3.1.9
   alpha-D-glucose 6-phosphate(2-) <=> beta-D-glucose 6-phosphate(2-)  (intracellular)
   Genes: Bcpgi1 [BC1G_15108] or BCIN_01g07070 [BC1G_00266]

13. D-Fructose 6-phosphate:D-glyceraldehyde-3-phosphate glycolaldehyde transferase (MNXR35646_i), EC 2.2.1.1
   D-xylulose 5-phosphate(2-) + D-erythrose 4-phosphate(2-) <=> D-glyceraldehyde 3-phosphate + beta-D-fructofuranose 6-phosphate(2-)  (intracellular)
   Genes: BCIN_03g03550 [BC1G_00585] or BCIN_14g01980 [BC1G_08475]

14. sedoheptulose-7-phosphate:D-glyceraldehyde-3-phosphate glyceronetransferase (MNXR35645_i), EC 2.2.1.2
   D-erythrose 4-phosphate(2-) + beta-D-fructofuranose 6-phosphate(2-) <=> sedoheptulose 7-phosphate(2-) + D-glyceraldehyde 3-phosphate  (intracellular)
   Genes: BCIN_03g03360 [BC1G_00555]

15. ATP:D-fructose-6-phosphate 1-phosphotransferase (MNXR39694_i), EC 2.7.1.11
   H(+) + D-fructofuranose 1,6-bisphosphate(4-) + ADP <=> ATP + beta-D-fructofuranose 6-phosphate(2-)  (intracellular)
   Genes: BCIN_08g06300 [BC1G_10994] or Bcfbp1 [BC1G_08819]

16. D-Fructose-1,6-bisphosphate 1-phosphohydrolase (MNXR39683_i), EC 3.1.3.11
   H2O + D-fructofuranose 1,6-bisphosphate(4-) <=> beta-D-fructofuranose 6-phosphate(2-) + phosphate  (intracellular)
   Genes: Bcfbp1 [BC1G_08819] or BCIN_08g06300 [BC1G_10994]

17. alpha-D-Glucose 6-phosphate ketol-isomerase (MNXR35757_i), EC 5.3.1.9
   beta-D-fructofuranose 6-phosphate(2-) <=> alpha-D-glucose 6-phosphate(2-)  (intracellular)
   Genes: Bcpgi1 [BC1G_15108]

18. ADP:D-fructose-6-phosphate 1-phosphotransferase (MNXR39702_i), EC 2.7.1.146
   H(+) + AMP + D-fructofuranose 1,6-bisphosphate(4-) <=> ADP + beta-D-fructofuranose 6-phosphate(2-)  (intracellular)
   Genes: Bcfbp1 [BC1G_08819] or BCIN_08g06300 [BC1G_10994]